Nucleotide interconversion in Dyadobacter beijingensis DSM 21582
Subsystem of AGORA2 Dyadobacter beijingensis DSM 21582, a genome-scale metabolic model of Dyadobacter beijingensis DSM 21582, version 2.01. It holds 66 reactions and 40 genes.

1. Adenylate Kinase (ADK1), EC 2.7.4.3
   AMP + ATP ⇌ 2 ADP  (cytosol)
   Genes: 1121482.3.peg.1573

2. Adentylate Kinase (GTP) (ADK3), EC 2.7.4.10, 2.7.4.4
   AMP + GTP ⇌ ADP + GDP  (cytosol)
   Genes: 1121482.3.peg.1573

3. Adenylate Cyclase (ADNCYC), EC 4.6.1.1
   ATP → 3,5-cyclic AMP(1-) + Diphosphate  (cytosol)
   Genes: g.29596.CDS.3861 or g.29596.CDS.3861

4. 3, 5-Cyclic-Nucleotide Phosphodiesterase (PDE1), EC 3.1.4.17, 3.1.4.53
   3,5-cyclic AMP(1-) + H2O → AMP + H+  (cytosol)
   Genes: g.29596.CDS.5131 or g.29596.CDS.5846

5. ADPribose Diphosphatase (ADPRDP), EC 3.6.1.13
   ADPribose + H2O → AMP + 2 H+ + alpha-D-Ribose 5-phosphate  (cytosol)
   Genes: g.29596.CDS.3045

6. Adenylosuccinate Synthase (ADSS), EC 6.3.4.4
   L-aspartate + GTP + IMP → N6-(1,2-Dicarboxyethyl)-AMP + GDP + 2 H+ + phosphate  (cytosol)
   Genes: 1121482.3.peg.2058 or 1121482.3.peg.3360

7. AMP nucleosidase (AMPN), EC 3.2.2.4
   AMP + H2O → Adenine + alpha-D-Ribose 5-phosphate  (cytosol)
   Genes: g.29596.CDS.208

8. adenine deaminase (ADD), EC 3.5.4.2
   Adenine + H2O + H+ → Hypoxanthine + Ammonium  (cytosol)
   Genes: g.29596.CDS.4660

9. hypoxanthine dehydrogenase (HXAND), EC 1.17.1.4
   H2O + Hypoxanthine + NAD+ → H+ + NADH + Xanthine  (cytosol)
   Genes: g.29596.CDS.3400

10. 3, 5-Bisphosphate Nucleotidase (BPNT), EC 3.1.3.7, 3.1.3.97
   H2O + adenosine 3,5-bismonophosphate(4-) → AMP + phosphate  (cytosol)

11. ATPcytidine 5-Phosphotransferase (CYTDK1), EC 2.7.1.213, 2.7.1.48
   ATP + Cytidine → ADP + CMP + H+  (cytosol)
   Genes: g.29596.CDS.2742

12. cytidine kinase (GTP) (CYTDK2), EC 2.7.1.213, 2.7.1.48
   Cytidine + GTP → CMP + GDP + H+  (cytosol)
   Genes: g.29596.CDS.2742

13. Cytidylate Kinase (CMP) (CYTK1), EC 2.7.4.14, 2.7.4.25
   ATP + CMP ⇌ ADP + CDP  (cytosol)
   Genes: g.29596.CDS.4118

14. adenylate kinase (CTP) (ADK5)
   AMP + CTP ⇌ ADP + CDP  (cytosol)
   Genes: 1121482.3.peg.1573

15. Nucleoside-Diphosphate Kinase (ATP:CDP) (NDPK3), EC 2.7.4.6
   ATP + CDP ⇌ ADP + CTP  (cytosol)
   Genes: g.29596.CDS.1641

16. Ribonucleoside-Diphosphate Reductase (CDP) (RNDR3), EC 1.17.4.1
   CDP + Reduced thioredoxin → dCDP + H2O + Oxidized thioredoxin  (cytosol)
   Genes: g.29596.CDS.5827 or g.29596.CDS.5376

17. adenylate kinase (dCTP) (ADK8)
   AMP + dCTP ⇌ ADP + dCDP  (cytosol)
   Genes: 1121482.3.peg.1573

18. Cytidylate Kinase (dCMP) (CYTK2), EC 2.7.4.13, 2.7.4.14, 2.7.4.25
   ATP + dCMP ⇌ ADP + dCDP  (cytosol)
   Genes: g.29596.CDS.4118

19. Nucleoside-Diphosphate Kinase (ATP:dCDP) (NDPK7), EC 2.7.4.6
   ATP + dCDP ⇌ ADP + dCTP  (cytosol)
   Genes: g.29596.CDS.1641

20. Deoxyuridine Kinase (ATP:Deoxyuridine) (DURIK1), EC 2.7.1.145, 2.7.1.21
   ATP + Deoxyuridine → ADP + dUMP + H+  (cytosol)
   Genes: g.29596.CDS.1052

21. Thymidylate Synthase (TMDS), EC 2.1.1.45
   dUMP + 5,10-Methylenetetrahydrofolate → 7,8-Dihydrofolate + dTMP  (cytosol)
   Genes: g.29596.CDS.2888

22. DTMP Kinase (DTMPK), EC 2.7.4.12, 2.7.4.13, 2.7.4.9
   ATP + dTMP → ADP + dTDP  (cytosol)
   Genes: g.29596.CDS.1636 or g.29596.CDS.4259

23. adenylate kinase (dTTP) (ADK10)
   AMP + dTTP ⇌ ADP + dTDP  (cytosol)
   Genes: 1121482.3.peg.1573

24. Nucleoside-Diphosphate Kinase (ATP:dTDP) (NDPK4), EC 2.7.4.6
   ATP + dTDP ⇌ ADP + dTTP  (cytosol)
   Genes: g.29596.CDS.1641

25. ATP:dUMP Phosphotransferase (URIDK3), EC 3.2.1.18
   ATP + dUMP ⇌ ADP + dUDP  (cytosol)
   Genes: g.29596.CDS.759 or g.29596.CDS.6074

26. adenylate kinase (dUTP) (ADK11)
   AMP + dUTP ⇌ ADP + dUDP  (cytosol)
   Genes: 1121482.3.peg.1573

27. Nucleoside-Diphosphate Kinase (ATP:dUDP) (NDPK6), EC 2.7.4.6
   ATP + dUDP ⇌ ADP + dUTP  (cytosol)
   Genes: g.29596.CDS.1641

28. IMP Dehydrogenase (IMPD), EC 1.1.1.205
   H2O + IMP + NAD+ → H+ + NADH + Xanthosine 5-phosphate  (cytosol)
   Genes: 1121482.3.peg.1915 or 1121482.3.peg.4190

29. GMP Synthase (GMPS2), EC 6.3.5.2
   ATP + L-glutamine + H2O + Xanthosine 5-phosphate → AMP + L-glutamate + GMP + 2 H+ + Diphosphate  (cytosol)
   Genes: 1121482.3.peg.650

30. Guanylate Kinase (GMP:ATP) (GK1), EC 2.7.4.8
   ATP + GMP ⇌ ADP + GDP  (cytosol)
   Genes: g.29596.CDS.6074 or g.29596.CDS.6074

31. guanylate kinase (GMPdATP) (GK2), EC 2.7.4.8
   dATP + GMP ⇌ dADP + GDP  (cytosol)
   Genes: g.29596.CDS.6074

32. adenylate kinase (dATP) (ADK7)
   AMP + dATP ⇌ ADP + dADP  (cytosol)
   Genes: 1121482.3.peg.1573

33. Nucleoside-Diphosphate Kinase (ATP:dADP) (NDPK8), EC 2.7.4.6
   ATP + dADP ⇌ ADP + dATP  (cytosol)
   Genes: g.29596.CDS.1641

34. ATP:AMP Phosphotransferase Ec:2.7.4.11 (r0345)
   ATP + dAMP(2-) ⇌ ADP + dADP  (cytosol)
   Genes: g.29596.CDS.1974

35. 5-Nucleotidase (GMP) (NTD9), EC 3.1.3.5
   GMP + H2O → Guanosine + phosphate  (cytosol)
   Genes: g.29596.CDS.4219 or g.29596.CDS.4627

36. Guanosine ribohydrolase (GNNUC), EC 3.2.2.1
   Guanosine + H2O → Guanine + D-ribose  (cytosol)
   Genes: g.29596.CDS.1977 or g.29596.CDS.1363

37. Guanosine Aminohydrolase (r1384), EC 3.5.4.15
   Guanosine + H2O + H+ ⇌ Ammonium + xanthosine  (cytosol)
   Genes: g.29596.CDS.1177

38. Xanthosine hydrolase (XTSNH), EC 3.2.2.8
   H2O + xanthosine → D-ribose + Xanthine  (cytosol)
   Genes: g.29596.CDS.1363 or g.29596.CDS.1977

39. 5-Nucleotidase (XMP) (NTD10), EC 3.1.3.5
   H2O + Xanthosine 5-phosphate → phosphate + xanthosine  (cytosol)
   Genes: g.29596.CDS.4627 or g.29596.CDS.4219

40. Inosine hydrolase (INSH), EC 3.2.2.8
   H2O + Inosine → Hypoxanthine + D-ribose  (cytosol)
   Genes: g.29596.CDS.1363 or g.29596.CDS.1977

41. Nucleoside-Diphosphate Kinase (ATP:GDP) (NDPK1), EC 2.7.4.6
   ATP + GDP ⇌ ADP + GTP  (cytosol)
   Genes: g.29596.CDS.1641

42. Nucleoside-Diphosphate Kinase (ATP:UDP) (NDPK2), EC 2.7.4.6
   ATP + UDP ⇌ ADP + UTP  (cytosol)
   Genes: 1121482.3.peg.1855

43. CTP Synthase (NH3) (CTPS1), EC 6.3.4.2
   ATP + Ammonium + UTP → ADP + CTP + 2 H+ + phosphate  (cytosol)
   Genes: g.29596.CDS.3704 or g.29596.CDS.1707

44. UTPcytidine 5-phosphotransferase (CYTDK4), EC 2.7.1.48
   Cytidine + UTP → CMP + H+ + UDP  (cytosol)
   Genes: g.29596.CDS.2742

45. Uridine triphosphate:AMP phosphotransferase (UTPATPT), EC 2.7.4.10
   AMP + UTP ⇌ ADP + UDP  (cytosol)
   Genes: 1121482.3.peg.1573

46. 5-Nucleotidase (AMP) (NTD7), EC 3.1.3.5
   AMP + H2O → Adenosine + phosphate  (cytosol)
   Genes: g.29596.CDS.4219 or g.29596.CDS.4627

47. Adenosine Kinase (ADNK1), EC 2.7.1.20, 2.7.1.74
   Adenosine + ATP → ADP + AMP + H+  (cytosol)
   Genes: g.29596.CDS.2118

48. 3, 5-Cyclic-Nucleotide Phosphodiesterase (PDE4), EC 3.1.4.17, 3.1.4.35
   3,5-cyclic GMP(1-) + H2O → GMP + H+  (cytosol)
   Genes: g.29596.CDS.5131 or g.29596.CDS.5846

49. guanosine-3,5-bis(diphosphate) 3-diphosphatase (PPGPPDP), EC 3.1.7.2
   H2O + Guanosine 3,5-bis(diphosphate) → GDP + Diphosphate  (cytosol)
   Genes: g.29596.CDS.2057

50. Ribonucleoside-Diphosphate Reductase (ADP) (RNDR1), EC 1.17.4.1
   ADP + Reduced thioredoxin → dADP + H2O + Oxidized thioredoxin  (cytosol)
   Genes: g.29596.CDS.5827 or g.29596.CDS.5376

51. Ribonucleoside-Diphosphate Reductase (GDP) (RNDR2), EC 1.17.4.1
   GDP + Reduced thioredoxin → dGDP + H2O + Oxidized thioredoxin  (cytosol)
   Genes: g.29596.CDS.5827 or g.29596.CDS.5376

52. adenylate kinase (dGTP) (ADK9)
   AMP + dGTP ⇌ ADP + dGDP  (cytosol)
   Genes: 1121482.3.peg.1573

53. Deoxyguanylate Kinase (dGMP:ATP) (DGK1), EC 2.7.4.12, 2.7.4.13, 2.7.4.8
   ATP + dGMP ⇌ ADP + dGDP  (cytosol)
   Genes: g.29596.CDS.6074 or g.29596.CDS.6074

54. Nucleoside-Diphosphate Kinase (ATP:dGDP) (NDPK5), EC 2.7.4.6
   ATP + dGDP ⇌ ADP + dGTP  (cytosol)
   Genes: g.29596.CDS.1641

55. Nucleoside triphosphate tripolyhydrolase (NTPTP1), EC 3.1.5.1
   dGTP + H2O → Deoxyguanosine + triphosphate(5-)  (cytosol)
   Genes: g.29596.CDS.116

56. ATP:Deoxyguanosine 5-Phosphotransferase (r0456), EC 2.7.1.113
   ATP + Deoxyguanosine → ADP + dGMP + H+  (cytosol)
   Genes: (g.29596.CDS.3294 and g.29596.CDS.3294) or g.29596.CDS.3294

57. 5-Nucleotidase (dGMP) (NTD8), EC 3.1.3.5, 3.1.3.89
   dGMP + H2O → Deoxyguanosine + phosphate  (cytosol)
   Genes: g.29596.CDS.4219 or g.29596.CDS.4627

58. adenylate kinase (Inorganic triphosphate) (ADK2), EC 2.7.4.3
   AMP + triphosphate(5-) ⇌ ADP + Diphosphate  (cytosol)
   Genes: g.29596.CDS.1974

59. Ribonucleoside-Diphosphate Reductase (UDP) (RNDR4), EC 1.17.4.1
   Reduced thioredoxin + UDP → dUDP + H2O + Oxidized thioredoxin  (cytosol)
   Genes: g.29596.CDS.5827 or g.29596.CDS.5376

60. Sulfate Adenylyltransferase (SADT), EC 2.7.7.4
   ATP + H+ + sulfate → 5-adenylyl sulfate(2-) + Diphosphate  (cytosol)
   Genes: g.29596.CDS.175 or g.29596.CDS.846

61. Thymidine Kinase (ATP:Thymidine) (TMDK1), EC 2.7.1.145, 2.7.1.21
   ATP + Thymidine → ADP + dTMP + H+  (cytosol)
   Genes: g.29596.CDS.1052

62. UMP Kinase (UMPK), EC 2.7.4.14, 2.7.4.22, 2.7.4.4
   ATP + UMP ⇌ ADP + UDP  (cytosol)
   Genes: 1121482.3.peg.341

63. ITPcytidine 5-phosphotransferase (CYTDK3), EC 2.7.4.14
   Cytidine + ITP(3-) → CMP + H+ + IDP(3-)  (cytosol)
   Genes: g.29596.CDS.4118

64. Nucleoside-Diphosphate Kinase (ATP:IDP) (NDPK9), EC 2.7.4.6
   ATP + IDP(3-) ⇌ ADP + ITP(3-)  (cytosol)
   Genes: g.29596.CDS.1641

65. Deoxyadenosine Kinase (DADNK), EC 2.7.1.145, 2.7.1.74, 2.7.1.76
   ATP + 2-deoxyadenosine → ADP + dAMP(2-) + H+  (cytosol)
   Genes: g.29596.CDS.3294 and g.29596.CDS.3294

66. 5-Nucleotidase (dAMP) (NTD6), EC 3.1.3.5, 3.1.3.89
   dAMP(2-) + H2O → 2-deoxyadenosine + phosphate  (cytosol)
   Genes: g.29596.CDS.4627 or g.29596.CDS.4219